Lysine metabolism in Nocardia inohanensis NBRC 100128
Subsystem of EMBL GEMs Nocardia inohanensis NBRC 100128, a genome-scale metabolic model of Nocardia inohanensis NBRC 100128. It holds 6 reactions and 7 genes.
The model file names no subsystems; reactions are grouped by the subsystem or pathway that their identifiers have in BiGG, VMH, KEGG or MetaCyc, so a group may be only a fragment of its pathway.

reaction | equation | compartment | EC | gene rule | PMID
LYSMO: Lysine oxygenase | L-Lysine + O2 -> CO2 + H+ + H2O + 5-Aminopentanamide | cytosol | 1.13.12.2 | WP_067816287.1 | -
APENTAMAH | H2O + 5-Aminopentanamide -> 5-Aminopentanoate + Ammonia | cytosol | 3.5.1.30 | WP_067817335.1 | -
APTNAT: 5-aminopentanoate:2-oxoglutarate aminotransferase | 2-Oxoglutarate + 5-Aminopentanoate <-> L-Glutamate + 5-Oxopentanoate | cytosol | 2.6.1.48 | WP_067827485.1 | -
OXPTNDH: Glutarate-semialdehyde:NAD+ oxidoreductase | H2O + NAD+ + 5-Oxopentanoate -> 2 H+ + NADH + Glutarate | cytosol | 1.2.1.20 | WP_029925108.1 or WP_067816395.1 or WP_067825109.1 | -
GLCOAS: Glutaryl-CoA synthetase | ATP + CoA + Glutarate -> ADP + Phosphate + Glutaryl-CoA | cytosol | 6.2.1.6 | - | -
GLUTCOADHc: Glutaryl-CoA dehydrogenase (citosol) | FAD + H+ + Glutaryl-CoA -> Crotonoyl-CoA + CO2 + FADH2 | cytosol | 1.3.99.7 | WP_067816864.1 | -